A KEGG organism pathway
Organism: Thermosediminibacter oceani (Prokaryotes > Bacteria > Clostridia > Thermosediminibacter)
Genes are placed on KEGG's reference pathway by orthology. The organism may not use every step.

Genes
  Toce_1850: enolase [K01689; EC 4.2.1.11]
  Toce_1231: polyribonucleotide nucleotidyltransferase [K00962; EC 2.7.7.8]
  Toce_1819: RNAse R [K12573; EC 3.1.13.1]
  Toce_0201: transcription termination factor Rho [K03628]
  Toce_1209: metal dependent phosphohydrolase [K18682; EC 3.1.-.-]
  Toce_1227: RNA-metabolising metallo-beta-lactamase [K12574; EC 3.1.-.-]
  Toce_1940: beta-lactamase domain-containing protein [K12574; EC 3.1.-.-]
  Toce_0870: 6-phosphofructokinase [K00850; EC 2.7.1.11]
  Toce_0909: chaperone protein DnaK [K04043]
  Toce_0278: chaperonin GroEL [K04077; EC 5.6.1.7]
  Toce_1186: RNA-binding protein Hfq [K03666]

The pathway described above: RNA degradation - Thermosediminibacter oceani
KEGG pathway toc03018
Class: Genetic Information Processing > Folding, sorting and degradation
